Arginine and proline metabolism - Leishmania sp. Namibia
KEGG pathway lein00330
Organism: Leishmania sp. Namibia (Eukaryotes > Protists > Euglenozoa > Kinetoplasts)
The steps and any description are KEGG's general ones. This genome's genes are matched to them by orthology.
Class: Metabolism > Amino acid metabolism

Proline biosynthesis, glutamate => proline (module M00015, complete in this genome)
Step 1: L-Glutamate => L-Glutamyl 5-phosphate. ATP + L-Glutamate <=> ADP + L-Glutamyl 5-phosphate (R00239, EC 2.7.2.11). Catalysed by glutamate 5-kinase: JIQ42_05206 (94188844), JIQ42_08494 (94192047).
Step 2: L-Glutamyl 5-phosphate => L-Glutamate 5-semialdehyde. L-Glutamate 5-semialdehyde + Orthophosphate + NADP+ <=> L-Glutamyl 5-phosphate + NADPH + H+ (R03313, EC 1.2.1.41). Catalysed by glutamate-5-semialdehyde dehydrogenase: JIQ42_02493 (94186212).
Step 3: L-Glutamate 5-semialdehyde <=> (S)-1-Pyrroline-5-carboxylate. L-Glutamate 5-semialdehyde <=> (S)-1-Pyrroline-5-carboxylate + H2O (R03314). Non-enzymatic.
Step 4: (S)-1-Pyrroline-5-carboxylate <=> L-Proline. L-Proline + NADP+ <=> (S)-1-Pyrroline-5-carboxylate + NADPH + H+ (R01251, EC 1.5.1.2). Catalysed by pyrroline-5-carboxylate reductase: JIQ42_07572 (94191154).

Polyamine biosynthesis, arginine => ornithine => putrescine (module M00134, complete in this genome)
Step 1: L-Arginine => L-Ornithine. L-Arginine + H2O <=> L-Ornithine + Urea (R00551, EC 3.5.3.1). Catalysed by arginase: JIQ42_00910 (94184667).
Step 2: L-Ornithine => Putrescine. L-Ornithine <=> Putrescine + CO2 (R00670, EC 4.1.1.17). Catalysed by ornithine decarboxylase: JIQ42_08333 (94191888).

Proline degradation, proline => glutamate (module M00970, complete in this genome)
Step 1: L-Proline => (S)-1-Pyrroline-5-carboxylate. L-Proline + Quinone <=> (S)-1-Pyrroline-5-carboxylate + Hydroquinone (R01253, EC 1.5.5.2). Catalysed by proline dehydrogenase: JIQ42_05083 (94188728).
Step 2: (S)-1-Pyrroline-5-carboxylate <=> L-Glutamate 5-semialdehyde. L-Glutamate 5-semialdehyde <=> (S)-1-Pyrroline-5-carboxylate + H2O (R03314). Non-enzymatic.
Step 3: L-Glutamate 5-semialdehyde => L-Glutamate. L-Glutamate 5-semialdehyde + NADP+ + H2O <=> L-Glutamate + NADPH + H+ (R13148, EC 1.2.1.88). Catalysed by 1-pyrroline-5-carboxylate dehydrogenase: JIQ42_08219 (94191780).

Polyamine biosynthesis, arginine => agmatine => putrescine => spermidine (module M00133, partly present)
Step 1: L-Arginine => Agmatine. Reaction R00566. No gene is listed for this step.
Step 2: Agmatine => Putrescine. Reaction R01157. No gene is listed for this step.
Step 3: New starting compound: S-Adenosyl-L-methionine => S-Adenosylmethioninamine. S-Adenosyl-L-methionine + H+ <=> S-Adenosylmethioninamine + CO2 (R00178, EC 4.1.1.50). Catalysed by S-adenosylmethionine decarboxylase: JIQ42_03605 (94187281).
Step 4: S-Adenosylmethioninamine + Putrescine => Spermidine. S-Adenosylmethioninamine + Putrescine <=> 5'-Methylthioadenosine + Spermidine (R01920, EC 2.5.1.16). Catalysed by spermidine synthase: JIQ42_07184 (94190777).

Further reactions
* N4-Acetylaminobutanal => 4-Acetamidobutanoate. N4-Acetylaminobutanal + NAD+ + H2O <=> 4-Acetamidobutanoate + NADH + H+ (R05050, EC 1.2.1.3). Catalysed by aldehyde dehydrogenase (NAD+): JIQ42_04520 (94188178).
* (S)-1-Pyrroline-5-carboxylate <=> L-Proline. L-Proline + NAD+ <=> (S)-1-Pyrroline-5-carboxylate + NADH + H+ (R01248, EC 1.5.1.2). Catalysed by pyrroline-5-carboxylate reductase: JIQ42_07572.
* 4-Aminobutyraldehyde => 4-Aminobutanoate. 4-Aminobutyraldehyde + NADP+ + H2O <=> 4-Aminobutanoate + NADPH + H+ (R01986, EC 1.2.1.3). Catalysed by aldehyde dehydrogenase (NAD+): JIQ42_04520.
* 4-Aminobutyraldehyde => 4-Aminobutanoate. 4-Aminobutyraldehyde + NAD+ + H2O <=> 4-Aminobutanoate + NADH + H+ (R02549, EC 1.2.1.3). Catalysed by aldehyde dehydrogenase (NAD+): JIQ42_04520.
* L-Glutamate 5-semialdehyde => L-Glutamate. L-Glutamate 5-semialdehyde + NAD+ + H2O <=> L-Glutamate + NADH + H+ (R00245, EC 1.2.1.88). Catalysed by 1-pyrroline-5-carboxylate dehydrogenase: JIQ42_08219.
* (S)-1-Pyrroline-5-carboxylate => L-Glutamate. (S)-1-Pyrroline-5-carboxylate + NAD+ + 2 H2O <=> L-Glutamate + NADH + H+ (R00707, EC 1.2.1.88). Catalysed by 1-pyrroline-5-carboxylate dehydrogenase: JIQ42_08219.
* L-1-Pyrroline-3-hydroxy-5-carboxylate => Hydroxyproline. Hydroxyproline + NAD+ <=> L-1-Pyrroline-3-hydroxy-5-carboxylate + NADH + H+ (R03291, EC 1.5.1.2). Catalysed by pyrroline-5-carboxylate reductase: JIQ42_07572.
* L-1-Pyrroline-3-hydroxy-5-carboxylate => Hydroxyproline. Hydroxyproline + NADP+ <=> L-1-Pyrroline-3-hydroxy-5-carboxylate + NADPH + H+ (R03293, EC 1.5.1.2). Catalysed by pyrroline-5-carboxylate reductase: JIQ42_07572.
* L-4-Hydroxyglutamate semialdehyde => L-erythro-4-Hydroxyglutamate. L-erythro-4-Hydroxyglutamate + NADH + H+ <=> L-4-Hydroxyglutamate semialdehyde + NAD+ + H2O (R05051, EC 1.2.1.88). Catalysed by 1-pyrroline-5-carboxylate dehydrogenase: JIQ42_08219.
* L-erythro-4-Hydroxyglutamate => (4R)-4-Hydroxy-2-oxoglutarate. L-erythro-4-Hydroxyglutamate + 2-Oxoglutarate <=> (4R)-4-Hydroxy-2-oxoglutarate + L-Glutamate (R05052, EC 2.6.1.1). Catalysed by aspartate aminotransferase, cytoplasmic: JIQ42_00844 (94184603); aspartate aminotransferase, mitochondrial: JIQ42_04702 (94188356).
* L-1-Pyrroline-3-hydroxy-5-carboxylate => L-erythro-4-Hydroxyglutamate. L-1-Pyrroline-3-hydroxy-5-carboxylate + NAD+ + 2 H2O <=> L-erythro-4-Hydroxyglutamate + NADH + H+ (R04444, EC 1.2.1.88). Catalysed by 1-pyrroline-5-carboxylate dehydrogenase: JIQ42_08219.
* L-1-Pyrroline-3-hydroxy-5-carboxylate => L-erythro-4-Hydroxyglutamate. L-1-Pyrroline-3-hydroxy-5-carboxylate + NADP+ + 2 H2O <=> L-erythro-4-Hydroxyglutamate + NADPH + H+ (R04445, EC 1.2.1.88). Catalysed by 1-pyrroline-5-carboxylate dehydrogenase: JIQ42_08219.

Modules complete in this genome
* Polyamine biosynthesis, arginine => ornithine => putrescine (M00134)
* Proline biosynthesis, glutamate => proline (M00015)
* Proline degradation, proline => glutamate (M00970)
